Organism: Carica papaya
Source: MapMan bin assignment (PLAZA 5.0)

Subunit b (1):
Cpa.g.sc30.79

Subunit b_ (1):
Cpa.g.sc217.8

Subunit c (1):
Cpa.g.sc10.246

MapMan bin: Photosynthesis > photophosphorylation > ATP synthase complex > membrane CF0 subcomplex
Identifier: 1.1.9.1
Parent bin: Photosynthesis > photophosphorylation > ATP synthase complex
Child terms with annotated genes: Photosynthesis > photophosphorylation > ATP synthase complex > membrane CF0 subcomplex > subunit b (1); Photosynthesis > photophosphorylation > ATP synthase complex > membrane CF0 subcomplex > subunit b_ (1); Photosynthesis > photophosphorylation > ATP synthase complex > membrane CF0 subcomplex > subunit c (1)
